Carbohydrate-active enzymes of one genome, by CAZy family (locus or protein name [GenBank protein]).
Glycoside Hydrolases (GH) in 68 proteins; GlycosylTransferases (GT) in 43 proteins; Polysaccharide Lyases (PL) in 1 proteins; Carbohydrate Esterases (CE) in 5 proteins; Carbohydrate-Binding Modules (CBM) in 12 proteins

GH1 (9): QYQ59_08215 [WKH03708.1]; QYQ59_13340 [WKG99836.1]; QYQ59_21105 [WKH01228.1]; QYQ59_21965 [WKH01392.1]; QYQ59_14370 [WKH00020.1]; QYQ59_18595 (AscB) [WKH00769.1]; QYQ59_21020 [WKH01211.1]; QYQ59_22360 (BglA) [WKH01460.1]; QYQ59_19950 [WKH01021.1]
GH2 (3): QYQ59_28435 (LacZ) [WKH05108.1]; QYQ59_11000 [WKH04218.1]; QYQ59_12340 [WKH04463.1]
GH3 (2): QYQ59_09540 (NagZ) [WKH03950.1]; QYQ59_18555 (BglX) [WKH00761.1]
GH4 (5): QYQ59_25825 [WKH02103.1]; QYQ59_26210 [WKH02172.1]; QYQ59_12765 [WKH04544.1]; QYQ59_10510 [WKH04125.1]; QYQ59_01810 [WKH02547.1]
GH5+CBM35 (1): QYQ59_21110 [WKH01229.1]
GH8 (2): QYQ59_25135 (BcsZ) [WKH01978.1]; QYQ59_25175 [WKH01986.1]
GH13 (4): QYQ59_25415 [WKH02028.1]; QYQ59_02525 (TreC) [WKH02679.1]; QYQ59_13665 [WKG99893.1]; QYQ59_17500 (AmyA) [WKH00572.1]
GH18 (1): QYQ59_10340 [WKH04093.1]
GH19 (1): QYQ59_20595 [WKH01137.1]
GH23 (5): QYQ59_03540 (SltY) [WKH02860.1]; QYQ59_22635 (MltC) [WKH04826.1]; QYQ59_01510 [WKH02494.1]; QYQ59_16660 (EmtA) [WKH00423.1]; QYQ59_20210 (MltF) [WKH01071.1]
GH23+CBM50+CBM50 (1): QYQ59_04725 (MltD) [WKH03077.1]
GH24 (1): QYQ59_17240 [WKH00525.1]
GH31 (2): QYQ59_08240 [WKH03712.1]; QYQ59_25835 (YicI) [WKH02105.1]
GH32 (2): QYQ59_06490 [WKH03405.1]; QYQ59_22025 [WKH04816.1]
GH36 (1): QYQ59_00315 [WKH02287.1]
GH37 (2): QYQ59_25075 [WKH01966.1]; QYQ59_16640 [WKH00419.1]
GH39 (1): QYQ59_18225 [WKH00701.1]
GH42 (2): QYQ59_02330 [WKH02641.1]; QYQ59_06020 [WKH03321.1]
GH43 (1): QYQ59_04145 [WKH02976.1]
GH43+CBM91 (2): QYQ59_02835 [WKH02738.1]; QYQ59_23250 [WKH01622.1]
GH53 (1): QYQ59_06015 [WKH03320.1]
GH77 (1): QYQ59_24655 (MalQ) [WKH01886.1]
GH78 (1): QYQ59_13980 [WKG99947.1]
GH102 (1): QYQ59_21595 (MltA) [WKH01323.1]
GH103 (1): QYQ59_20920 (MltB) [WKH01192.1]
GH105 (1): QYQ59_17130 [WKH00508.1]
GH108 (1): QYQ59_15640 [WKH00246.1]
GH186 (2): QYQ59_09335 (MdoG) [WKH03913.1]; QYQ59_14280 [WKH00004.1]
GHnc (6): QYQ59_29600 [WKH05362.1]; QYQ59_25410 [WKH02027.1]; QYQ59_10840 [WKH04187.1]; QYQ59_26675 (fragment) [WKH04890.1]; QYQ59_17280 [WKH00533.1]; QYQ59_09495 (YceG) [WKH03942.1]
GT2 (10): QYQ59_24960 (ArnC) [WKH01945.1]; QYQ59_01860 (PgaC) [WKH02556.1]; QYQ59_25610 [WKH02063.1]; QYQ59_11030 [WKH04224.1]; QYQ59_09340 (MdoH) [WKH03914.1]; QYQ59_25145 (BcsA) [WKH01980.1]; QYQ59_25620 [WKH02065.1]; QYQ59_25545 (fragment) [WKH04848.1]; QYQ59_25195 (BcsA) [WKH01990.1]; QYQ59_18240 [WKH00704.1]
GT4 (6): QYQ59_25600 [WKH02061.1]; QYQ59_25605 [WKH02062.1]; QYQ59_18115 [WKH00681.1]; QYQ59_18220 [WKH00700.1]; QYQ59_18110 (WbdC) [WKH00680.1]; QYQ59_18230 [WKH00702.1]
GT4+GT4 (1): QYQ59_18120 (WbdA) [WKH00682.1]
GT5 (1): QYQ59_24705 (GlgA) [WKH01896.1]
GT9 (5): QYQ59_10065 [WKH04689.1]; QYQ59_25595 (RfaQ) [WKH02060.1]; QYQ59_25570 (RfaC) [WKH02055.1]; QYQ59_25565 (RfaF) [WKH02054.1]; QYQ59_25585 [WKH02058.1]
GT19 (1): QYQ59_04570 (LpxB) [WKH03054.1]
GT20 (1): QYQ59_17145 (OtsA) [WKH00511.1]
GT26 (1): QYQ59_00765 (WecG) [WKH02367.1]
GT28 (1): QYQ59_04045 (MurG) [WKH02956.1]
GT30 (1): QYQ59_25615 (WaaA) [WKH02064.1]
GT35 (3): QYQ59_24700 (GlgP) [WKH01895.1]; QYQ59_24660 (MalP) [WKH01887.1]; QYQ59_08985 [WKH03851.1]
GT51 (4): QYQ59_04415 (MrcB) [WKH03024.1]; QYQ59_24560 (MrcA) [WKH01867.1]; QYQ59_20065 (PbpC) [WKH01043.1]; QYQ59_23785 (MtgA) [WKH01720.1]
GT56 (1): QYQ59_00755 [WKH02365.1]
GT73 (1): QYQ59_25575 [WKH02056.1]
GT83 (1): QYQ59_24945 (ArnT) [WKH01942.1]
GT119 (2): QYQ59_04040 (FtsW) [WKH02955.1]; QYQ59_07290 (MrdB) [WKH03553.1]
GT120 (1): QYQ59_00760 (WzyE) [WKH02366.1]
GT121 (1): QYQ59_25580 [WKH02057.1]
GTnc (1): QYQ59_18235 [WKH00703.1]
PL22 (1): QYQ59_22055 [WKH01407.1]
CE4 (1): QYQ59_13420 (PuuE) [WKG99850.1]
CE4+GH153 (1): QYQ59_01865 (PgaB) [WKH02557.1]
CE8 (1): QYQ59_07915 [WKH03649.1]
CE9 (1): QYQ59_07450 (NagA) [WKH03575.1]
CE11 (1): QYQ59_04075 (LpxC) [WKH02962.1]
CBM34+GH13 (1): QYQ59_05570 (MalZ) [WKH03234.1]
CBM41+CBM48+GH13 (1): QYQ59_04395 (PulA) [WKH03021.1]
CBM48+GH13 (2): QYQ59_24720 (GlgB) [WKH01899.1]; QYQ59_24715 (GlgX) [WKH01898.1]
CBM50 (3): QYQ59_21280 (NlpD) [WKH01263.1]; QYQ59_17040 (MepM) [WKH00491.1]; QYQ59_22290 (ActS) [WKH01447.1]

The entry described above is Klebsiella variicola 2020C01-081.